Purine salvage in Anaeromyxobacter dehalogenans 2CP-1

Genome GCF_000022145.1 (Myxococcota); 4 of 5 orthologous groups present.

- XapA, Purine nucleoside phosphorylase (COG0005; EC 2.4.2.1): A2CP1_RS03250 (WP_012632049.1, 282 aa), A2CP1_RS14025 (WP_012526696.1, 293 aa)
- Apt, Adenine/guanine phosphoribosyltransferases (COG0503; EC 2.4.2.7): A2CP1_RS03985 (WP_012524861.1, 172 aa), A2CP1_RS05315 (WP_012632410.1, 188 aa)
- HptA, Hypoxanthine-guanine phosphoribosyltransferase (COG0634; EC 2.4.2.8): A2CP1_RS00730 (WP_012524213.1, 175 aa)
- Hpt1, Hypoxanthine phosphoribosyltransferase (COG2236; EC  2.4.2.8;EC 2.4.2.22): A2CP1_RS02225 (WP_012631859.1, 181 aa)
Not found in this genome: DeoD (COG0813)
